# Degradation of flavonoids - Corynebacterium jeikeium
KEGG pathway cjk00946
Organism: Corynebacterium jeikeium (Prokaryotes > Bacteria > Actinomycetota > Corynebacterium)
Derived from the reference map by orthology, which does not show that the pathway is active here.
Class: Metabolism > Biosynthesis of other secondary metabolites

Flavonoids are polyphenolic compounds with the C6-C3-C6 skeleton structure. Natural flavonoids, including their O-glycoside and C-glycoside forms, are synthesized as plant secondary metabolites and thus ubiquitously found in foods of plant origin. Because of the potential health benefits of dietary flavonoids, there has been much interest in characterizing the involvement of gut microbiome and identifying key metabolites and their interactions. For example, equol metabolized from soy products is known to have estrogenic activity.

Reactions:
* Daidzin => Daidzein. Daidzin + H2O <=> Daidzein + beta-D-Glucose (R13051, EC 3.2.1.21). Catalysed by beta-glucosidase: jk0930.
* Genistin => Genistein. Genistin + H2O <=> Genistein + beta-D-Glucose (R13052, EC 3.2.1.21). Catalysed by beta-glucosidase: jk0930.
* Isoquercitrin => Quercetin. Isoquercitrin + H2O <=> Quercetin + beta-D-Glucose (R13065, EC 3.2.1.21). Catalysed by beta-glucosidase: jk0930.
* Naringenin 7-O-beta-D-glucoside => Naringenin. Naringenin 7-O-beta-D-glucoside + H2O <=> Naringenin + beta-D-Glucose (R13081, EC 3.2.1.21). Catalysed by beta-glucosidase: jk0930.
